Oxidative phosphorylation in Tamaricihabitans halophyticus

Class: Energy metabolism. Proteins placed by automatic annotation (unreviewed entries).

Member: cytochrome-c oxidase (EC 7.1.1.9). Genes: EV191_108216 (A0A4R2QL96)
  4 Fe(II)-[cytochrome c] + O2 + 8 H(+)(in) = 4 Fe(III)-[cytochrome c] + 2 H2O + 4 H(+)(out) [RHEA:11436]
